Molybdopterin biosynthesis in Streptomyces silvensis

Class: Cofactor biosynthesis. Proteins placed by automatic annotation (unreviewed entries).

Member: molybdopterin molybdotransferase (EC 2.10.1.1). Genes: AT728_14370 (A0A0W7WZJ7), AT728_04365 (A0A0W7XB62)
  adenylyl-molybdopterin + molybdate = Mo-molybdopterin + AMP + H(+) [RHEA:35047]
Member: GTP 3',8-cyclase (EC 4.1.99.22). Genes: moaA (AT728_00160, A0A0W7WT74)
  GTP + AH2 + S-adenosyl-L-methionine = (8S)-3',8-cyclo-7,8-dihydroguanosine 5'-triphosphate + 5'-deoxyadenosine + L-methionine + A + H(+) [RHEA:49576]
Other members. Genes: AT728_04355 (A0A0W7X9T0)
